# Peroxisome - Pseudonocardia autotrophica
KEGG pathway paut04146
Organism: Pseudonocardia autotrophica (Prokaryotes > Bacteria > Actinomycetota > Pseudonocardia)
Projected from a reference pathway through KEGG orthologs, so not all of it need apply to this organism.
Class: Cellular Processes > Transport and catabolism

Genes
* Pdca_05820: alpha-methylacyl-CoA racemase [K01796; EC 5.1.99.4]
* Pdca_08290: alpha-methylacyl-CoA racemase [K01796; EC 5.1.99.4]
* mcr (Pdca_58860): alpha-methylacyl-CoA racemase [K01796; EC 5.1.99.4]
* Pdca_64430: acyl-CoA oxidase [K00232; EC 1.3.3.6]
* Pdca_00250: long-chain-fatty-acid--CoA ligase [K01897; EC 6.2.1.3]
* Pdca_01550: fatty-acyl-CoA synthase [K01897; EC 6.2.1.3]
* Pdca_08510: acyl-CoA synthetase [K01897; EC 6.2.1.3]
* Pdca_15060: AMP-dependent synthetase [K01897; EC 6.2.1.3]
* fadD_1 (Pdca_20230): long-chain-fatty-acid--CoA ligase [K01897; EC 6.2.1.3]
* fadD_2 (Pdca_43350): long-chain acyl-CoA synthetase [K01897; EC 6.2.1.3]
* fadD_3 (Pdca_60600): long-chain acyl-CoA synthetase [K01897; EC 6.2.1.3]
* fadD_4 (Pdca_66820): long-chain acyl-CoA synthetase [K01897; EC 6.2.1.3]
* nudC (Pdca_12230): NADH pyrophosphatase [K03426; EC 3.6.1.22]
* Pdca_62870: carnitine O-acetyltransferase [K00624; EC 2.3.1.7]
* Pdca_43920: serine--glyoxylate aminotransferase [K00830; EC 2.6.1.44, 2.6.1.45, 2.6.1.51]
* Pdca_60840: amino acid oxidase [K00273; EC 1.4.3.3]
* leuB_2 (Pdca_24100): isocitrate dehydrogenase [K00031; EC 1.1.1.42]
* Pdca_57310: isocitrate dehydrogenase, NADP-dependent [K00031; EC 1.1.1.42]
* Pdca_26040: hydroxymethylglutaryl-CoA lyase [K01640; EC 4.1.3.4]
* Pdca_39700: hydroxymethylglutaryl-CoA lyase [K01640; EC 4.1.3.4]
* hmgL (Pdca_56710): hydroxymethylglutaryl-CoA lyase [K01640; EC 4.1.3.4]
* katA (Pdca_04330): catalase [K03781; EC 1.11.1.6]
* Pdca_05340: hypothetical protein [K04565; EC 1.15.1.1]
* Pdca_14650: superoxide dismutase [K04564; EC 1.15.1.1]
* Pdca_63950: superoxide dismutase [K04564; EC 1.15.1.1]
